A KEGG organism pathway
Organism: Luteibacter rhizovicinus DSM 16549 (Prokaryotes > Bacteria > other Gammaproteobacteria > Luteibacter)
Genes are placed on KEGG's reference pathway by orthology. The organism may not use every step.

## Genes
- BJI69_11125: arginase [K01476; EC 3.5.3.1]
- BJI69_13120: ubiquinol-cytochrome c reductase iron-sulfur subunit [K00411; EC 7.1.1.8]

Name of this pathway: Efferocytosis - Luteibacter rhizovicinus DSM 16549
KEGG pathway lrz04148
Class: Cellular Processes > Transport and catabolism
